A KEGG organism pathway
Organism: Alloactinosynnema sp. L-07 (Prokaryotes > Bacteria > Actinomycetota > Alloactinosynnema)
The steps and any description are KEGG's general ones. This genome's genes are matched to them by orthology.

[Reaction sequence 1]
1. Cob(II)yrinate a,c diamide => Adenosyl cobyrinate a,c diamide. 2 ATP + 2 Cob(II)yrinate a,c diamide + [Reduced NADPH---hemoprotein reductase] <=> 2 Triphosphate + 2 Adenosyl cobyrinate a,c diamide + [Oxidized NADPH---hemoprotein reductase] (R12184, EC 2.5.1.17). Catalysed by cob(I)alamin adenosyltransferase: CRK59124; cob(I)alamin adenosyltransferase: CRK57405.
2. Adenosyl cobyrinate a,c diamide => Adenosyl cobyrinate hexaamide. Adenosyl cobyrinate a,c diamide + 4 L-Glutamine + 4 ATP + 4 H2O <=> Adenosyl cobyrinate hexaamide + 4 L-Glutamate + 4 Orthophosphate + 4 ADP (R05225, EC 6.3.5.10). Catalysed by adenosylcobyric acid synthase: CRK58582.
3. Adenosyl cobyrinate hexaamide => Adenosyl cobinamide. ATP + Adenosyl cobyrinate hexaamide + (R)-1-Aminopropan-2-ol <=> ADP + Orthophosphate + Adenosyl cobinamide (R07302, EC 6.3.1.10). Catalysed by adenosylcobinamide-phosphate synthase: CRK61820.
4. Adenosyl cobinamide => Adenosyl cobinamide phosphate. Adenosyl cobinamide + ATP <=> Adenosyl cobinamide phosphate + ADP (R05221, EC 2.7.1.156). Catalysed by adenosylcobinamide kinase / adenosylcobinamide-phosphate guanylyltransferase: CRK55667. Alternatively: Adenosyl cobinamide + GTP <=> Adenosyl cobinamide phosphate + GDP (R06558, EC 2.7.1.156). Catalysed by adenosylcobinamide kinase / adenosylcobinamide-phosphate guanylyltransferase: CRK55667.
Alternative to steps 3-4: Adenosyl cobyrinate hexaamide => Adenosyl cobinamide phosphate. Adenosyl cobyrinate hexaamide + D-1-Aminopropan-2-ol O-phosphate + ATP <=> Adenosyl cobinamide phosphate + ADP + Orthophosphate (R06529, EC 6.3.1.10). Catalysed by adenosylcobinamide-phosphate synthase: CRK61820.
5. Adenosyl cobinamide phosphate => Adenosine-GDP-cobinamide. Adenosyl cobinamide phosphate + GTP <=> Adenosine-GDP-cobinamide + Diphosphate (R05222, EC 2.7.7.62). Catalysed by adenosylcobinamide kinase / adenosylcobinamide-phosphate guanylyltransferase: CRK55667.
6. New starting compound: Dimethylbenzimidazole => N1-(5-Phospho-alpha-D-ribosyl)-5,6-dimethylbenzimidazole. Nicotinate D-ribonucleotide + Dimethylbenzimidazole <=> Nicotinate + N1-(5-Phospho-alpha-D-ribosyl)-5,6-dimethylbenzimidazole + H+ (R04148, EC 2.4.2.21). Catalysed by nicotinate-nucleotide--dimethylbenzimidazole phosphoribosyltransferase: CRK55666.
7. N1-(5-Phospho-alpha-D-ribosyl)-5,6-dimethylbenzimidazole => alpha-Ribazole. N1-(5-Phospho-alpha-D-ribosyl)-5,6-dimethylbenzimidazole + H2O <=> alpha-Ribazole + Orthophosphate (R04594, EC 3.1.3.73). Catalysed by ribonuclease H / adenosylcobalamin/alpha-ribazole phosphatase: CRK61831.
8. Adenosine-GDP-cobinamide + alpha-Ribazole => Cobamide coenzyme. Cobamide coenzyme + GMP <=> Adenosine-GDP-cobinamide + alpha-Ribazole (R05223, EC 2.7.8.26). Catalysed by adenosylcobinamide-GDP ribazoletransferase: CRK55665.

[Reaction sequence 2]
1. L-Glutamyl-tRNA(Glu) => (S)-4-Amino-5-oxopentanoate. L-Glutamyl-tRNA(Glu) + NADPH + H+ <=> (S)-4-Amino-5-oxopentanoate + tRNA(Glu) + NADP+ (R04109, EC 1.2.1.70). Catalysed by glutamyl-tRNA reductase: CRK60201.
2. (S)-4-Amino-5-oxopentanoate => 5-Aminolevulinate. 5-Aminolevulinate <=> (S)-4-Amino-5-oxopentanoate (R02272, EC 5.4.3.8). Catalysed by glutamate-1-semialdehyde 2,1-aminomutase: CRK55114, CRK60191.
3. 5-Aminolevulinate => Porphobilinogen. 2 5-Aminolevulinate <=> Porphobilinogen + 2 H2O (R00036, EC 4.2.1.24). Catalysed by porphobilinogen synthase: CRK60198.
4. Porphobilinogen => Hydroxymethylbilane. 4 Porphobilinogen + H2O <=> Hydroxymethylbilane + 4 Ammonia (R00084, EC 2.5.1.61). Catalysed by hydroxymethylbilane synthase: CRK60200.
5. Hydroxymethylbilane => Uroporphyrinogen III. Hydroxymethylbilane <=> Uroporphyrinogen III + H2O (R03165, EC 4.2.1.75). Catalysed by uroporphyrinogen-III synthase: CRK61779; uroporphyrinogen III methyltransferase / synthase: CRK60199.
6. Uroporphyrinogen III => Coproporphyrinogen III. Uroporphyrinogen III <=> Coproporphyrinogen III + 4 CO2 (R03197, EC 4.1.1.37). Catalysed by uroporphyrinogen decarboxylase: CRK55875.
7. Coproporphyrinogen III => Coproporphyrin III. Coproporphyrinogen III + 3 Oxygen <=> Coproporphyrin III + 3 Hydrogen peroxide (R04178, EC 1.3.3.15). Catalysed by protoporphyrinogen/coproporphyrinogen III oxidase: CRK55876, CRK59489.
8. Coproporphyrin III => Fe-coproporphyrin III. Fe-coproporphyrin III + 2 H+ <=> Coproporphyrin III + Fe2+ (R11329, EC 4.99.1.9). Catalysed by protoporphyrin/coproporphyrin ferrochelatase: CRK56221.
9. Fe-coproporphyrin III => Heme. Fe-coproporphyrin III + 2 Hydrogen peroxide <=> Heme + 2 CO2 + 4 H2O (R11522, EC 1.3.98.5). Catalysed by hydrogen peroxide-dependent heme synthase: CRK55877.

[Reaction sequence 3]
1. L-Glutamyl-tRNA(Glu) => (S)-4-Amino-5-oxopentanoate. Reaction R04109 (CRK60201), as in step 1 of reaction sequence 2.
2. (S)-4-Amino-5-oxopentanoate => 5-Aminolevulinate. Reaction R02272 (CRK55114, CRK60191), as in step 2 of reaction sequence 2.
3. 5-Aminolevulinate => Porphobilinogen. Reaction R00036 (CRK60198), as in step 3 of reaction sequence 2.
4. Porphobilinogen => Hydroxymethylbilane. Reaction R00084 (CRK60200), as in step 4 of reaction sequence 2.
5. Hydroxymethylbilane => Uroporphyrinogen III. Reaction R03165 (CRK61779, CRK60199), as in step 5 of reaction sequence 2.
6. Uroporphyrinogen III => Precorrin 2. 2 S-Adenosyl-L-methionine + Uroporphyrinogen III <=> 2 S-Adenosyl-L-homocysteine + Precorrin 2 (R03194, EC 2.1.1.107). Catalysed by uroporphyrin-III C-methyltransferase / precorrin-2 dehydrogenase / sirohydrochlorin ferrochelatase: CRK58559; uroporphyrinogen III methyltransferase / synthase: CRK60199.
7. Precorrin 2 => Sirohydrochlorin. Precorrin 2 + NAD+ <=> Sirohydrochlorin + NADH + H+ (R03947, EC 1.3.1.76). Catalysed by uroporphyrin-III C-methyltransferase / precorrin-2 dehydrogenase / sirohydrochlorin ferrochelatase: CRK58559.
8. Sirohydrochlorin => Siroheme. Siroheme + 2 H+ <=> Fe2+ + Sirohydrochlorin (R02864, EC 4.99.1.4). Catalysed by uroporphyrin-III C-methyltransferase / precorrin-2 dehydrogenase / sirohydrochlorin ferrochelatase: CRK58559.

[Reaction sequence 4 (genes listed for only part of it)]
1. Uroporphyrinogen III => Precorrin 2. Reaction R03194 (CRK58559, CRK60199), as in step 6 of reaction sequence 3.
2. Precorrin 2 => Precorrin 3A. S-Adenosyl-L-methionine + Precorrin 2 <=> S-Adenosyl-L-homocysteine + Precorrin 3A + H+ (R03948, EC 2.1.1.130). Catalysed by precorrin-2 C20-methyltransferase / precorrin-3B C17-methyltransferase: CRK57396.
3. Precorrin 3A => Precorrin 3B. Precorrin 3A + Oxygen + NADH + H+ <=> Precorrin 3B + NAD+ + H2O (R05217, EC 1.14.13.83). Catalysed by precorrin-3B synthase: CRK57394.
4. Precorrin 3B => Precorrin 4. S-Adenosyl-L-methionine + Precorrin 3B <=> S-Adenosyl-L-homocysteine + Precorrin 4 (R05180, EC 2.1.1.131). Catalysed by precorrin-2 C20-methyltransferase / precorrin-3B C17-methyltransferase: CRK57396.
5. Precorrin 4 => Precorrin 5. S-Adenosyl-L-methionine + Precorrin 4 <=> S-Adenosyl-L-homocysteine + Precorrin 5 (R05181, EC 2.1.1.133). Catalysed by precorrin-4/cobalt-precorrin-4 C11-methyltransferase: CRK57402, CRK58571.
6. Precorrin 5 => Precorrin 6X. Reaction R05219. No gene is listed for this step.
7. Precorrin 6X => Precorrin 6Y. Precorrin 6Y + NADP+ <=> Precorrin 6X + NADPH + H+ (R05150, EC 1.3.1.54). Catalysed by precorrin-6A/cobalt-precorrin-6A reductase: CRK57400.
8. Precorrin 6Y => Precorrin 8X. 2 S-Adenosyl-L-methionine + Precorrin 6Y <=> 2 S-Adenosyl-L-homocysteine + Precorrin 8X + CO2 (R05149, EC 2.1.1.132). Catalysed by precorrin-6B C5,15-methyltransferase / cobalt-precorrin-6B C5,C15-methyltransferase: CRK57403, CRK58569.
9. Precorrin 8X <=> Hydrogenobyrinate (R05177, EC 5.4.99.61). Catalysed by precorrin-8X/cobalt-precorrin-8 methylmutase: CRK57395.
10. Hydrogenobyrinate => Hydrogenobyrinate a,c diamide. Hydrogenobyrinate + 2 L-Glutamine + 2 ATP + 2 H2O <=> Hydrogenobyrinate a,c diamide + 2 Orthophosphate + 2 L-Glutamate + 2 ADP (R05224, EC 6.3.5.9). Catalysed by cobyrinic acid a,c-diamide synthase: CRK57406.
11. Hydrogenobyrinate a,c diamide => Cob(II)yrinate a,c diamide. Hydrogenobyrinate a,c diamide + Cobalt ion + ATP + H2O <=> Cob(II)yrinate a,c diamide + Orthophosphate + ADP + H+ (R05227, EC 6.6.1.2). Catalysed by cobaltochelatase CobN: CRK57393.

[Reaction sequence 5 (genes listed for only part of it)]
1. L-Glutamate => L-Glutamyl-tRNA(Glu). tRNA(Glu) + L-Glutamate + ATP <=> L-Glutamyl-tRNA(Glu) + Diphosphate + AMP (R05578, EC 6.1.1.17). Catalysed by glutamyl-tRNA synthetase: CRK58870.
2. L-Glutamyl-tRNA(Glu) => (S)-4-Amino-5-oxopentanoate. Reaction R04109 (CRK60201), as in step 1 of reaction sequence 2.
3. (S)-4-Amino-5-oxopentanoate => 5-Aminolevulinate. Reaction R02272 (CRK55114, CRK60191), as in step 2 of reaction sequence 2.
4. 5-Aminolevulinate => Porphobilinogen. Reaction R00036 (CRK60198), as in step 3 of reaction sequence 2.
5. Porphobilinogen => Hydroxymethylbilane. Reaction R00084 (CRK60200), as in step 4 of reaction sequence 2.
6. Hydroxymethylbilane => Uroporphyrinogen III. Reaction R03165 (CRK61779, CRK60199), as in step 5 of reaction sequence 2.
7. Uroporphyrinogen III => Coproporphyrinogen III. Reaction R03197 (CRK55875), as in step 6 of reaction sequence 2.
8. Coproporphyrinogen III => Protoporphyrinogen IX. Reaction R03220 or R06895. No gene is listed for this step.
9. Protoporphyrinogen IX => Protoporphyrin. Protoporphyrinogen IX + 3 Oxygen <=> Protoporphyrin + 3 Hydrogen peroxide (R03222, EC 1.3.3.4). Catalysed by protoporphyrinogen/coproporphyrinogen III oxidase: CRK55876, CRK59489.
10. Protoporphyrin => Heme. Protoporphyrin + Fe2+ <=> Heme + 2 H+ (R00310, EC 4.98.1.1). Catalysed by protoporphyrin/coproporphyrin ferrochelatase: CRK56221.

[Further reactions]
Cobalt-sirohydrochlorin => Cobalt-factor III. Cobalt-sirohydrochlorin + S-Adenosyl-L-methionine <=> Cobalt-factor III + S-Adenosyl-L-homocysteine (R05808, EC 2.1.1.151). Catalysed by precorrin-2 C20-methyltransferase / precorrin-3B C17-methyltransferase: CRK57396.
Cobalt-precorrin 4 => Cobalt-precorrin 5A. Cobalt-precorrin 4 + S-Adenosyl-L-methionine <=> Cobalt-precorrin 5A + S-Adenosyl-L-homocysteine (R05810, EC 2.1.1.271). Catalysed by precorrin-4/cobalt-precorrin-4 C11-methyltransferase: CRK57402, CRK58571.
Cobalt-precorrin 5B => Cobalt-precorrin 6. Cobalt-precorrin 5B + S-Adenosyl-L-methionine <=> Cobalt-precorrin 6 + S-Adenosyl-L-homocysteine (R07773, EC 2.1.1.195). Catalysed by cobalt-precorrin-5B (C1)-methyltransferase: CRK57401.
Cobalt-precorrin 6 => Cobalt-dihydro-precorrin 6. Cobalt-precorrin 6 + NADH + H+ <=> Cobalt-dihydro-precorrin 6 + NAD+ (R05812, EC 1.3.1.106). Catalysed by precorrin-6A/cobalt-precorrin-6A reductase: CRK57400.
Cobalt-dihydro-precorrin 6 => Cobalt-precorrin 7. Cobalt-dihydro-precorrin 6 + S-Adenosyl-L-methionine <=> Cobalt-precorrin 7 + S-Adenosyl-L-homocysteine + CO2 (R07774, EC 2.1.1.196). Catalysed by precorrin-6B C5,15-methyltransferase / cobalt-precorrin-6B C5,C15-methyltransferase: CRK57403, CRK58569.
Cobalt-precorrin 7 => Cobalt-precorrin 8. Cobalt-precorrin 7 + S-Adenosyl-L-methionine <=> Cobalt-precorrin 8 + S-Adenosyl-L-homocysteine (R07775, EC 2.1.1.289). Catalysed by precorrin-6B C5,15-methyltransferase / cobalt-precorrin-6B C5,C15-methyltransferase: CRK57403, CRK58569.
Cobalt-precorrin 8 <=> Cobyrinate (R05814, EC 5.4.99.60). Catalysed by precorrin-8X/cobalt-precorrin-8 methylmutase: CRK57395.
Cobyrinate => Cob(II)yrinate a,c diamide. Cobyrinate + 2 L-Glutamine + 2 ATP + 2 H2O <=> Cob(II)yrinate a,c diamide + 2 L-Glutamate + 2 ADP + 2 Orthophosphate (R05815, EC 6.3.5.11). Catalysed by cobyrinic acid a,c-diamide synthase: CRK57406.
Cob(I)yrinate a,c diamide => Adenosyl cobyrinate a,c diamide. Cob(I)yrinate a,c diamide + ATP <=> Adenosyl cobyrinate a,c diamide + Triphosphate (R05220, EC 2.5.1.17). Catalysed by cob(I)alamin adenosyltransferase: CRK59124; cob(I)alamin adenosyltransferase: CRK57405.
Uroporphyrinogen I => Coproporphyrinogen I. Uroporphyrinogen I <=> Coproporphyrinogen I + 4 CO2 (R04972, EC 4.1.1.37). Catalysed by uroporphyrinogen decarboxylase: CRK55875.
Protoporphyrin => Magnesium protoporphyrin. ATP + Protoporphyrin + Magnesium cation + H2O <=> ADP + Orthophosphate + Magnesium protoporphyrin + 2 H+ (R03877, EC 6.6.1.1). Catalysed by magnesium chelatase subunit D: CRK57404; magnesium chelatase subunit I: CRK56227.
Fe2+ => Fe3+. Oxygen + 4 Fe2+ + 4 H+ <=> 4 Fe3+ + 2 H2O (R00078, EC 1.16.3.1). Catalysed by bacterioferritin B: CRK60821.
Biliverdin => Bilirubin. Bilirubin + Oxidised coenzyme F420-(gamma-Glu)n <=> Biliverdin + Reduced coenzyme F420-(gamma-Glu)n (R12481, EC 1.3.98.-). Catalysed by F420H(2)-dependent biliverdin reductase: CRK57447.
Heme => Heme O. Heme + H2O + trans,trans-Farnesyl diphosphate <=> Heme O + Diphosphate (R07411, EC 2.5.1.141). Catalysed by heme o synthase: CRK56335.
Heme => Biliverdin + Fe2+. Heme + 6 Reduced ferredoxin + 3 Oxygen + 6 H+ <=> Biliverdin + Fe2+ + CO + 6 Oxidized ferredoxin + 3 H2O (R11579, EC 1.14.15.20). Catalysed by heme oxygenase (biliverdin-producing, ferredoxin): CRK57436.
Cob(I)alamin => Cobamide coenzyme. ATP + Cob(I)alamin <=> Triphosphate + Cobamide coenzyme (R01492, EC 2.5.1.17). Catalysed by cob(I)alamin adenosyltransferase: CRK59124; cob(I)alamin adenosyltransferase: CRK57405.
Cobinamide => Adenosyl cobinamide. ATP + Cobinamide <=> Triphosphate + Adenosyl cobinamide (R07268, EC 2.5.1.17). Catalysed by cob(I)alamin adenosyltransferase: CRK59124; cob(I)alamin adenosyltransferase: CRK57405.

The pathway described above: Porphyrin metabolism - Alloactinosynnema sp. L-07
KEGG pathway alo00860
Class: Metabolism > Metabolism of cofactors and vitamins

[Modules complete in this genome]
Cobalamin biosynthesis, cobyrinate a,c-diamide => cobalamin (M00122)
Siroheme biosynthesis, glutamyl-tRNA => siroheme (M00846)
Heme biosynthesis, bacteria, glutamyl-tRNA => coproporphyrin III => heme (M00926)
